Gluconeogenesis in Sodaliphilus pleomorphus Oil-RF-744-WCA-WT-10

Genome GCF_009676955.1 (Bacteroidota); 3 of 6 orthologous groups present.

- PpsA, Phosphoenolpyruvate synthase/pyruvate phosphate dikinase (COG0574; EC 2.7.9.1;EC 2.7.9.2): GF423_RS00575 (WP_154326511.1, 904 aa), GF423_RS06135 (WP_154328991.1, 991 aa)
  pyruvate + phosphate + ATP = phosphoenolpyruvate + AMP + diphosphate + H(+); pyruvate + ATP + H2O = phosphoenolpyruvate + AMP + phosphate + 2 H(+)
- PckA, Phosphoenolpyruvate carboxykinase, ATP-dependent (COG1866; EC 4.1.1.49): GF423_RS06110 (WP_154327521.1, 537 aa)
  oxaloacetate + ATP = phosphoenolpyruvate + ADP + CO2
- FbpC, Fructose-1,6-bisphosphatase (COG3855; EC 3.1.3.11): GF423_RS01115 (WP_154326613.1, 672 aa)
  beta-D-fructose 1,6-bisphosphate + H2O = beta-D-fructose 6-phosphate + phosphate
Not found in this genome: PckG (COG1274), Fbp (COG0158), SuhB (COG0483)
